AGORA2 Helicobacter bilis WiWa: Alanine and aspartate metabolism
Organism: Helicobacter bilis WiWa
10 reactions and 16 genes.
Reactions are grouped by the subsystem they have in other AGORA2 strains.

1. Alanine dehydrogenase (EC 1.4.1.1)
   L-alanine + H2O + NAD+ <=> H+ + NADH + Ammonium + Pyruvate  (cytoplasm)
   Genes: M1L96_RS10880 or C826_RS10235 or C826_RS05070 or ald

2. Alanine Racemase, EC 5.1.1.1
   L-alanine <=> D-alanine  (cytoplasm)
   Genes: 1235804.3.84.peg

3. D-alanine--D-alanine ligase (EC 6.3.2.4)
   2 D-alanine + ATP => ADP + D-Alanyl-D-alanine + H+ + phosphate  (cytoplasm)

4. Argininosuccinate Lyase, EC 4.3.2.1
   N(omega)-(L-Arginino)succinate <=> L-arginine + Fumarate  (cytoplasm)
   Genes: 1235804.3.1061_25.peg or 1235804.3.1481_26.peg

5. Argininosuccinate Synthase, EC 6.3.4.5
   L-aspartate + ATP + L-citrulline => AMP + N(omega)-(L-Arginino)succinate + H+ + Diphosphate  (cytoplasm)
   Genes: 1235804.3.1558_23.peg

6. Asparagine Synthase (Glutamine-Hydrolysing), EC 6.3.5.4
   L-aspartate + ATP + L-glutamine + H2O => AMP + L-asparagine + L-glutamate + H+ + Diphosphate  (cytoplasm)
   Genes: 1235804.3.933_11.peg or 1235804.3.934_11.peg

7. L-Asparagine:hydroxylamine gamma-aspartyltransferase
   L-asparagine + H+ + Hydroxylamine <=> L-Aspartylhydroxamate + Ammonium  (cytoplasm)
   Genes: M1L96_RS12100

8. L-Asparagine Amidohydrolase / Cyanoamino Acid Metabolism / Nitrogen Metabolism Ec:3.5.1.1 Ec:3.5.1.38
   L-asparagine + H2O => L-aspartate + Ammonium  (cytoplasm)
   Genes: 1235804.3.1787_15.peg

9. L-aspartase, EC 4.3.1.1
   L-aspartate => Fumarate + Ammonium  (cytoplasm)
   Genes: C826_RS04570 or aspA

10. Aspartate Transaminase, EC 2.6.1.1
   2-Oxoglutarate + L-aspartate <=> L-glutamate + Oxaloacetate  (cytoplasm)
   Genes: 1235804.3.1507.peg or 1235804.3.1695.peg